One subsystem of EMBL GEMs Streptomyces noursei ATCC 11455, a genome-scale metabolic model of Streptomyces noursei ATCC 11455: 106 reactions and 74 genes.
The model file names no subsystems; reactions are grouped by the subsystem or pathway that their identifiers have in BiGG, VMH, KEGG or MetaCyc, so a group may be only a fragment of its pathway.

- 2',3'-Cyclic UMP + H2O → 3'-UMP + H+ in the periplasm. 2',3'-cyclic-nucleotide phosphodiesterase (UMP) (periplasm) (EC 3.1.4.16), encoded by WP_067352758.1.
- 3'-UMP + H2O → Phosphate + Uridine in the periplasm. 3'-nucleotidase (UMP) (periplasm) (EC 3.1.3.6), encoded by WP_067352758.1.
- 2',3'-Cyclic CMP + H2O → 3'-cmp + H+ in the periplasm. 2',3'-cyclic-nucleotide phosphodiesterase (CMP) (periplasm) (EC 3.1.4.16), encoded by WP_067352758.1.
- 3'-cmp + H2O → Cytidine + Phosphate in the periplasm. 3'-nucleotidase (CMP) (periplasm) (EC 3.1.3.6), encoded by WP_067352758.1.
- 2',3'-Cyclic AMP + H2O → 3'-AMP + H+ in the periplasm. 2',3'-cyclic-nucleotide phosphodiesterase (AMP) (periplasm) (EC 3.1.4.16), encoded by WP_067352758.1.
- 3'-AMP + H2O → Adenosine + Phosphate in the periplasm. 3'-nucleotidase (AMP) (periplasm) (EC 3.1.3.6), encoded by WP_067352758.1.
- 2',3'-Cyclic GMP + H2O → 3'-GMP + H+ in the periplasm. 2',3'-cyclic-nucleotide phosphodiesterase (GMP) (periplasm) (EC 3.1.4.16), encoded by WP_067352758.1.
- 3'-GMP + H2O → Guanosine + Phosphate in the periplasm. 3'-nucleotidase (GMP) (periplasm) (EC 3.1.3.6), encoded by WP_067352758.1.
- AMP + ATP ⇌ 2 ADP in the cytosol. Adenylate kinase (EC 2.7.4.3), encoded by WP_067349997.1.
- AMP + GTP ⇌ ADP + GDP in the cytosol. Adentylate kinase (GTP) (EC 2.7.4.4), encoded by WP_067349997.1.
- 2 ATP + H+ → P1,P4-Bis(5'-adenosyl) tetraphosphate + Diphosphate in the cytosol. Ap4A synthetase (EC 2.7.7), encoded by WP_067344926.1.
- P1,P4-Bis(5'-adenosyl) tetraphosphate + H2O → 2 ADP + 2 H+ in the cytosol. Ap4A hydrolase (EC 3.6.1.41), encoded by JNO44_RS10945 or WP_067348992.1 or WP_079142530.1.
- ATP + H+ + H2O → ITP + Ammonium in the cytosol. ATP amine hydrolysis (spontaneous) (EC 3.5.4.18), spontaneous (no gene).
- AMP + ITP ⇌ ADP + IDP in the cytosol. Adentylate kinase (ITP), encoded by WP_067349997.1.
- H2O + ITP → H+ + IDP + Phosphate in the cytosol. Nucleoside-triphosphatase (ITP) (EC 3.6.1.5), encoded by WP_039632936.1 or WP_067346017.1.
- H2O + ITP → H+ + IMP + Diphosphate in the cytosol. Nucleoside triphosphate pyrophosphorylase (itp) (EC 3.6.1.8), encoded by WP_067351106.1.
- Cytosine + H+ + H2O → Ammonium + Uracil in the cytosol. Cytosine deaminase (EC 3.5.4.1), encoded by WP_067349946.1 or WP_067356280.1 or WP_079142773.1 or WP_079142821.1.
- 5-Phospho-alpha-D-ribose 1-diphosphate + Uracil → Diphosphate + UMP in the cytosol. Uracil phosphoribosyltransferase (EC 2.4.2.9), encoded by upp or pyrR.
- H2O + UMP → Phosphate + Uridine in the cytosol. 5'-nucleotidase (UMP) (EC 3.1.3.5), encoded by WP_067346679.1 or WP_067352758.1 or WP_067354532.1.
- ATP + Uridine → ADP + H+ + UMP in the cytosol. Uridine kinase  ATPUridine (EC 2.7.1.48), encoded by WP_067352037.1.
- ATP + UMP ⇌ ADP + UDP in the cytosol. UMP kinase (EC 2.7.4.4), encoded by WP_067353266.1 or WP_079142577.1.
- GTP + Uridine → GDP + H+ + UMP in the cytosol. Uridine kinase (GTP:Uridine) (EC 2.7.1.48), encoded by WP_067352037.1.
- ATP + CMP ⇌ ADP + CDP in the cytosol. Cytidylate kinase (CMP) (EC 2.7.4.25), encoded by WP_067353266.1.
- ATP + CDP ⇌ ADP + CTP in the cytosol. Nucleoside-diphosphate kinase (ATP:CDP) (EC 2.7.4.6), encoded by WP_067351614.1.
- CTP + H2O → CDP + H+ + Phosphate in the cytosol. Nucleoside-triphosphatase (CTP) (EC 3.6.1.5), encoded by WP_039632936.1 or WP_067346017.1.
- CDP + Reduced thioredoxin → DCDP + H2O + Oxidized thioredoxin in the cytosol. Ribonucleoside-diphosphate reductase (CDP) (EC 1.17.4.1), encoded by WP_067346387.1 or WP_067351907.1 or WP_079142150.1 or (WP_067347084.1 and WP_099055692.1).
- ATP + DCMP ⇌ ADP + DCDP in the cytosol. Cytidylate kinase (dCMP) (EC 2.7.4.25), encoded by WP_067353266.1.
- ATP + DCDP ⇌ ADP + DCTP in the cytosol. Nucleoside-diphosphate kinase (ATP:dCDP) (EC 2.7.4.6), encoded by WP_067351614.1.
- DCTP + H+ + H2O → DUTP + Ammonium in the cytosol. DCTP deaminase (EC 3.5.4.13), encoded by dcd.
- DUTP + H2O → DUMP + H+ + Diphosphate in the cytosol. DUTP diphosphatase (EC 3.6.1.23), encoded by WP_067346280.1 or WP_067351433.1 or WP_079142854.1.
- DUMP + H2O → Deoxyuridine + Phosphate in the cytosol. 5'-nucleotidase (dUMP) (EC 3.1.3.89), encoded by WP_067346679.1 or WP_067352758.1 or WP_067354532.1.
- ATP + Deoxyuridine → ADP + DUMP + H+ in the cytosol. Deoxyuridine kinase (ATP:Deoxyuridine) (EC 2.7.1.21), encoded by WP_067346300.1.
- DUMP + 5,10-Methylenetetrahydrofolate → 7,8-Dihydrofolate + DTMP in the cytosol. Thymidylate synthase (EC 2.1.1.45), encoded by WP_067344836.1 or WP_067356248.1 or WP_099055682.1.
- ATP + DTMP ⇌ ADP + DTDP in the cytosol. DTMP kinase (EC 2.7.4.9), encoded by WP_067348551.1.
- ATP + DTDP ⇌ ADP + DTTP in the cytosol. Nucleoside-diphosphate kinase (ATP:dTDP) (EC 2.7.4.6), encoded by WP_067351614.1.
- DTTP + H2O → DTMP + H+ + Diphosphate in the cytosol. Nucleoside triphosphate pyrophosphorylase (dttp) (EC 3.6.1.19), encoded by WP_067351433.1 or WP_079142854.1.
- DTMP + H2O → Phosphate + Thymidine in the cytosol. 5'-nucleotidase (dTMP) (EC 3.1.3.89), encoded by WP_067346679.1 or WP_067352758.1 or WP_067354532.1.
- ATP + Thymidine → ADP + DTMP + H+ in the cytosol. Thymidine kinase (ATP:thymidine) (EC 2.7.1.21), encoded by WP_067346300.1.
- Phosphate + Thymidine ⇌ 2-Deoxy-D-ribose 1-phosphate + Thymine in the cytosol. Thymidine phosphorylase (EC 2.4.2.4), encoded by WP_067347538.1.
- Deoxyadenosine + Phosphate ⇌ 2-Deoxy-D-ribose 1-phosphate + Adenine in the cytosol. Purine-nucleoside phosphorylase (Deoxyadenosine) (EC 2.4.2.1), encoded by WP_067347493.1.
- Deoxyguanosine + Phosphate ⇌ 2-Deoxy-D-ribose 1-phosphate + Guanine in the cytosol. Purine-nucleoside phosphorylase (Deoxyguanosine) (EC 2.4.2.4), encoded by WP_067347493.1.
- Deoxyinosine + Phosphate ⇌ 2-Deoxy-D-ribose 1-phosphate + Hypoxanthine in the cytosol. Purine-nucleoside phosphorylase (Deoxyinosine) (EC 2.4.2.4), encoded by WP_067347493.1.
- H2O + Hypoxanthine + NAD+ → H+ + NADH + Xanthine in the cytosol. Hypoxanthine dehydrogenase (EC 1.17.1.4), encoded by WP_067345995.1 or WP_067345998.1 or WP_067351000.1 or (WP_039631690.1 and WP_067351003.1 and WP_067354700.1).
- Phosphate + Xanthosine ⇌ Alpha-D-Ribose 1-phosphate + Xanthine in the cytosol. Purine-nucleoside phosphorylase (Xanthosine) (EC 2.4.2.1), encoded by WP_067347493.1.
- Adenosine + Phosphate ⇌ Adenine + Alpha-D-Ribose 1-phosphate in the cytosol. Purine-nucleoside phosphorylase (Adenosine) (EC 2.4.2.1), encoded by WP_067347493.1.
- Adenine + H+ + H2O → Hypoxanthine + Ammonium in the cytosol. Adenine deaminase (EC 3.5.4.2), encoded by WP_067358631.1.
- Hypoxanthine + 5-Phospho-alpha-D-ribose 1-diphosphate → IMP + Diphosphate in the cytosol. Hypoxanthine phosphoribosyltransferase (Hypoxanthine) (EC 2.4.2.8), encoded by hpt or WP_067349512.1.
- Inosine + Phosphate ⇌ Hypoxanthine + Alpha-D-Ribose 1-phosphate in the cytosol. Purine-nucleoside phosphorylase (Inosine) (EC 2.4.2.15), encoded by WP_067347493.1.
- Guanosine + Phosphate ⇌ Guanine + Alpha-D-Ribose 1-phosphate in the cytosol. Purine-nucleoside phosphorylase (Guanosine) (EC 2.4.2.15), encoded by WP_067347493.1.
- Guanine + H+ + H2O → Ammonium + Xanthine in the cytosol. Guanine deaminase (EC 3.5.4.3), encoded by WP_067355060.1 or WP_079143474.1.
- H2O + NAD+ + Xanthine → H+ + NADH + Urate in the cytosol. Xanthine dehydrogenase (EC 1.17.1.4), encoded by WP_067345995.1 or WP_067345998.1 or WP_067351000.1 or WP_079142936.1 or (WP_039631690.1 and WP_067351003.1 and WP_067354700.1).
- 5-Phospho-alpha-D-ribose 1-diphosphate + Xanthine → Diphosphate + Xanthosine 5'-phosphate in the cytosol. Xanthine phosphoribosyltransferase (EC 2.4.2.8), encoded by WP_067349512.1.
- H2O + Xanthosine 5'-phosphate → Phosphate + Xanthosine in the cytosol. 5'-nucleotidase (XMP) (EC 3.1.3.5), encoded by WP_067352758.1.
- Guanine + 5-Phospho-alpha-D-ribose 1-diphosphate → GMP + Diphosphate in the cytosol. Guanine phosphoribosyltransferase (EC 2.4.2.8), encoded by hpt or WP_067349512.1.
- ATP + GMP ⇌ ADP + GDP in the cytosol. Guanylate kinase (GMP:ATP) (EC 2.7.4.8), encoded by WP_052287018.1 or WP_067343702.1.
- GMP + H2O → Guanosine + Phosphate in the cytosol. 5'-nucleotidase (GMP) (EC 3.1.3.5), encoded by WP_067352758.1.
- Adenine + 5-Phospho-alpha-D-ribose 1-diphosphate → AMP + Diphosphate in the cytosol. Adenine phosphoribosyltransferase (EC 2.4.2.8), encoded by WP_067353805.1.
- ATP + DUDP ⇌ ADP + DUTP in the cytosol. Nucleoside-diphosphate kinase (ATP:dUDP) (EC 2.7.4.6), encoded by WP_067351614.1.
- DCTP + H2O → DCMP + H+ + Diphosphate in the cytosol. Nucleoside triphosphate pyrophosphorylase (dctp) (EC 3.6.1.65), encoded by WP_067351433.1 or WP_067354854.1 or WP_079142655.1 or WP_079142854.1.
- DCMP + H2O → Deoxycytidine + Phosphate in the cytosol. 5'-nucleotidase (dCMP) (EC 3.1.3.89), encoded by WP_067352758.1.
- Deoxycytidine + H+ + H2O → Deoxyuridine + Ammonium in the cytosol. Deoxycytidine deaminase (EC 3.5.4.5), no gene assigned.
- CTP + H2O → CMP + H+ + Diphosphate in the cytosol. Nucleoside triphosphate pyrophosphorylase (ctp) (EC 3.6.1.8), encoded by WP_067354854.1 or WP_079142655.1 or WP_079142854.1.
- 2 GTP → 2 Diphosphate + Cyclic diguanosine monophosphate in the cytosol. Diguanylate cyclase, encoded by WP_039633381.1 or WP_067346754.1 or WP_067348030.1 or WP_067348071.1 or WP_067348338.1 or WP_067348976.1 or WP_067351206.1 or WP_067358357.1 or WP_079142914.1.
- GTP + 2 H2O → GMP + 2 H+ + 2 Phosphate in the cytosol. GTP diphosphohydrolase (EC 3.6.1.5), encoded by WP_067353807.1.
- GTP + H+ + H2O → Ammonium + XTP in the cytosol. GTP amine hydrolysis (spontaneous), spontaneous (no gene).
- H2O + XTP → H+ + Diphosphate + Xanthosine 5'-phosphate in the cytosol. Nucleoside triphosphate pyrophosphorylase (xtp) (EC 3.6.1.66), encoded by WP_067351106.1.
- H2O + 5-Phosphoguanylyl(3->5)guanosine → 2 GMP + H+ in the cytosol. Linear diguanylate phosphodiesterase, no gene assigned.
- ATP + GDP ⇌ ADP + GTP in the cytosol. Nucleoside-diphosphate kinase (ATP:GDP) (EC 2.7.4.6), encoded by WP_067351614.1.
- ATP + UDP ⇌ ADP + UTP in the cytosol. Nucleoside-diphosphate kinase (ATP:UDP) (EC 2.7.4.6), encoded by WP_067351614.1.
- H2O + UTP → H+ + Diphosphate + UMP in the cytosol. Nucleoside triphosphate pyrophosphorylase (utp) (EC 3.6.1.8), encoded by WP_079142854.1.
- UTP + Flavodoxin (reduced) - obsolete → DUTP + H2O + Flavodoxin (oxidized) - obsolete in the cytosol. Ribonucleoside-triphosphate reductase (UTP) (flavodoxin), no gene assigned.
- ATP + H+ + Nicotinate D-ribonucleotide ⇌ Deamino-NAD+ + Diphosphate in the cytosol. Nicotinate-nucleotide adenylyltransferase (EC 2.7.7.18), encoded by WP_067351660.1.
- H2O + Xanthosine 5'-phosphate → Phosphate + Xanthosine in the periplasm. 5'-nucleotidase (XMP) (EC 3.1.3.5), encoded by WP_067348112.1.
- H2O + IMP → Inosine + Phosphate in the periplasm. 5'-nucleotidase (IMP) (EC 3.1.3.5), encoded by WP_067348112.1.
- H2O + UMP → Phosphate + Uridine in the periplasm. 5'-nucleotidase (UMP) (EC 3.1.3.5), encoded by WP_067348112.1.
- DCMP + H2O → Deoxycytidine + Phosphate in the periplasm. 5'-nucleotidase (dCMP) (EC 3.1.3.89), encoded by WP_067348112.1.
- CMP + H2O → Cytidine + Phosphate in the cytosol. 5'-nucleotidase (CMP) (EC 3.1.3.91), encoded by WP_067352758.1.
- Cytidine + H+ + H2O → Ammonium + Uridine in the cytosol. Cytidine deaminase (EC 3.5.4.5), encoded by WP_067347541.1.
- ATP + Cytidine → ADP + CMP + H+ in the cytosol. ATP:cytidine 5'-phosphotransferase (EC 2.7.1.48), encoded by WP_067352037.1.
- Cytidine + GTP → CMP + GDP + H+ in the cytosol. Cytidine kinase (GTP) (EC 2.7.1.48), encoded by WP_067352037.1.
- CMP + H2O → Cytidine + Phosphate in the periplasm. 5'-nucleotidase (CMP) (EC 3.1.3.91), encoded by WP_067348112.1.
- DTMP + H2O → Phosphate + Thymidine in the periplasm. 5'-nucleotidase (dTMP) (EC 3.1.3.89), encoded by WP_067348112.1.
- DAMP + H2O → Deoxyadenosine + Phosphate in the periplasm. 5'-nucleotidase (dAMP) (EC 3.1.3.89), encoded by WP_067348112.1.
- AMP + H2O → Adenosine + Phosphate in the cytosol. 5'-nucleotidase (AMP) (EC 3.1.3.5), encoded by WP_067352758.1.
- Adenosine + H+ + H2O → Inosine + Ammonium in the cytosol. Adenosine deaminase (EC 3.5.4.4), encoded by WP_067346576.1 or WP_067347527.1 or WP_067351872.1 or WP_067358631.1.
- Adenosine + ATP → ADP + AMP + H+ in the cytosol. Adenosine kinase (EC 2.7.1.74), encoded by WP_067349997.1 or JNO44_RS14205.
- AMP + H2O → Adenosine + Phosphate in the periplasm. 5'-nucleotidase (AMP) (EC 3.1.3.5), encoded by WP_067348112.1.
- DGMP + H2O → Deoxyguanosine + Phosphate in the periplasm. 5'-nucleotidase (dGMP) (EC 3.1.3.89), encoded by WP_067348112.1.
- GMP + H2O → Guanosine + Phosphate in the periplasm. 5'-nucleotidase (GMP) (EC 3.1.3.5), encoded by WP_067348112.1.
- GTP + H2O → GDP + H+ + Phosphate in the cytosol. Nucleoside-triphosphatase (GTP) (EC 3.6.5.6), encoded by WP_039632936.1 or WP_067346017.1.
- GTP + H2O → GMP + H+ + Diphosphate in the cytosol. Nucleoside triphosphate pyrophosphorylase (gtp) (EC 3.6.1.8), encoded by WP_079142854.1.
- ATP + H2O → AMP + H+ + Diphosphate in the cytosol. Nucleoside triphosphate pyrophosphorylase (atp) (EC 3.6.1.8), encoded by WP_079142854.1.
- GTP + H2O → Guanosine + Inorganic triphosphate in the cytosol. Nucleoside triphosphate tripolyhydrolase, encoded by WP_067351876.1.
- ADP + Reduced thioredoxin → DADP + H2O + Oxidized thioredoxin in the cytosol. Ribonucleoside-diphosphate reductase (ADP) (EC 1.17.4.1), encoded by WP_067346387.1 or WP_067351907.1 or WP_079142150.1 or (WP_067347084.1 and WP_099055692.1).
- ATP + DAMP ⇌ ADP + DADP in the cytosol. Deoxyadenylate kinase (EC 2.7.4.3), encoded by WP_067349189.1 or WP_067349997.1.
- ATP + DADP ⇌ ADP + DATP in the cytosol. Nucleoside-diphosphate kinase (ATP:dADP) (EC 2.7.4.6), encoded by WP_067351614.1.
- DATP + H2O → DAMP + H+ + Diphosphate in the cytosol. Nucleoside triphosphate pyrophosphorylase (datp) (EC 3.6.1.19), encoded by WP_067345830.1 or WP_079142854.1.
- DAMP + H2O → Deoxyadenosine + Phosphate in the cytosol. 5'-nucleotidase (dAMP) (EC 3.1.3.89), encoded by WP_067352758.1.
- Deoxyadenosine + H+ + H2O → Deoxyinosine + Ammonium in the cytosol. Deoxyadenosine deaminase (EC 3.5.4.4), encoded by WP_067346576.1 or WP_067351872.1 or WP_067358631.1.
- GDP + Reduced thioredoxin → DGDP + H2O + Oxidized thioredoxin in the cytosol. Ribonucleoside-diphosphate reductase (GDP) (EC 1.17.4.1), encoded by WP_067346387.1 or WP_067351907.1 or WP_079142150.1 or (WP_067347084.1 and WP_099055692.1).
- ATP + DGMP ⇌ ADP + DGDP in the cytosol. Deoxyguanylate kinase (dGMP:ATP) (EC 2.7.4.8), encoded by WP_052287018.1 or WP_067343702.1.
- ATP + DGDP ⇌ ADP + DGTP in the cytosol. Nucleoside-diphosphate kinase (ATP:dGDP) (EC 2.7.4.6), encoded by WP_067351614.1.
- DGTP + H2O → DGMP + H+ + Diphosphate in the cytosol. Nucleoside triphosphate pyrophosphorylase (dgtp) (EC 3.6.1.19), encoded by WP_079142854.1.
- DGMP + H2O → Deoxyguanosine + Phosphate in the cytosol. 5'-nucleotidase (dGMP) (EC 3.1.3.89), encoded by WP_067352758.1.
- DGTP + H2O → Deoxyguanosine + Inorganic triphosphate in the cytosol. Nucleoside triphosphate tripolyhydrolase (EC 3.1.5.1), encoded by WP_067351876.1.
- Reduced thioredoxin + UDP → DUDP + H2O + Oxidized thioredoxin in the cytosol. Ribonucleoside-diphosphate reductase (UDP) (EC 1.17.4.1), encoded by WP_067346387.1 or WP_067351907.1 or WP_079142150.1 or (WP_067347084.1 and WP_099055692.1).

Genes: WP_067352758.1, WP_067346576.1, WP_067347527.1, WP_067351872.1, WP_067358631.1, WP_067349997.1, JNO44_RS14205, WP_067353805.1, JNO44_RS10945, WP_067348992.1, WP_079142530.1, WP_067344926.1, WP_067349946.1, WP_067356280.1, WP_079142773.1, WP_079142821.1, WP_067347541.1, WP_067352037.1, WP_067353266.1, WP_067349189.1, dcd, WP_052287018.1, WP_067343702.1, WP_039633381.1, WP_067346754.1, WP_067348030.1, WP_067348071.1, WP_067348338.1, WP_067348976.1, WP_067351206.1, WP_067358357.1, WP_079142914.1, WP_067348551.1, WP_067346300.1, WP_067346280.1, WP_067351433.1, WP_079142854.1, WP_067353807.1, WP_067355060.1, WP_079143474.1, hpt, WP_067349512.1, WP_067345995.1, WP_067345998.1, WP_067351000.1, WP_039631690.1, WP_067351003.1, WP_067354700.1, WP_067351614.1, WP_067351660.1, WP_067346679.1, WP_067354532.1, WP_067348112.1, WP_039632936.1, WP_067346017.1, WP_067351106.1, WP_067354854.1, WP_079142655.1, WP_067345830.1, WP_067351876.1, WP_067347493.1, WP_067346387.1, WP_067351907.1, WP_079142150.1, WP_067347084.1, WP_099055692.1, WP_067347538.1, WP_067344836.1, WP_067356248.1, WP_099055682.1, WP_079142577.1, upp, pyrR, WP_079142936.1

Subsystem: Nucleotide Salvage Pathway